Peptidoglycan recycling in Caulobacter radicis

Class: Cell wall biogenesis. Proteins placed by automatic annotation (unreviewed entries).

Member: anhydro-N-acetylmuramic acid kinase (EC 2.7.1.170). Genes: anmK (DDF65_02680, A0A2T9JVW5)
  1,6-anhydro-N-acetyl-beta-muramate + ATP + H2O = N-acetyl-D-muramate 6-phosphate + ADP + H(+) [RHEA:24952]
